# Starch and sucrose metabolism - Maridesulfovibrio salexigens
KEGG pathway dsa00500
Organism: Maridesulfovibrio salexigens (Prokaryotes > Bacteria > Thermodesulfobacteriota > Maridesulfovibrio)
Genes are placed on KEGG's reference pathway by orthology. The organism may not use every step.
Class: Metabolism > Carbohydrate metabolism

[Trehalose biosynthesis, D-glucose-1P => trehalose (module M00565, partly present)]
1) D-Glucose 1-phosphate => ADP-glucose. Reaction R00948. No gene is listed for this step.
2) ADP-glucose => Amylose. ADP-glucose + Amylose <=> ADP + Amylose (R02421, EC 2.4.1.21). Catalysed by starch synthase: Desal_2792.
3) Amylose <=> Starch (R02110, EC 2.4.1.18). Catalysed by 1,4-alpha-glucan branching enzyme: Desal_2791.
4) Starch => Maltodextrin. Reaction R11261. No gene is listed for this step.
5) Maltodextrin <=> 1-alpha-D-[(1->4)-alpha-D-Glucosyl](n-1)-alpha-D-glucopyranoside. Reaction R01824. No gene is listed for this step.
6) 1-alpha-D-[(1->4)-alpha-D-Glucosyl](n-1)-alpha-D-glucopyranoside => alpha,alpha-Trehalose. 1-alpha-D-[(1->4)-alpha-D-Glucosyl](n-1)-alpha-D-glucopyranoside + H2O <=> alpha,alpha-Trehalose + Maltodextrin (R11256, EC 3.2.1.141). Catalysed by maltooligosyltrehalose trehalohydrolase: Desal_1075.

[Glycogen degradation, glycogen => glucose-6P (module M00855, partly present)]
1) Starch => D-Glucose 1-phosphate. Starch + Orthophosphate <=> Amylose + D-Glucose 1-phosphate (R02111, EC 2.4.1.1). Catalysed by glycogen phosphorylase: Desal_1628, Desal_2872, Desal_3397; 4-alpha-glucanotransferase: Desal_1074.
2) D-Glucose 1-phosphate <=> D-Glucose 6-phosphate (R08639, EC 5.4.2.2). Catalysed by phosphoglucomutase: Desal_1293; phosphomannomutase / phosphoglucomutase: Desal_0173.

[Further reactions]
- D-Glucose 1-phosphate => UDP-glucose. UTP + D-Glucose 1-phosphate <=> Diphosphate + UDP-glucose (R00289, EC 2.7.7.9). Catalysed by UTP--glucose-1-phosphate uridylyltransferase: Desal_1798.
- D-Glucose => D-Glucose 6-phosphate. ATP + D-Glucose <=> ADP + D-Glucose 6-phosphate (R00299, EC 2.7.1.2). Catalysed by glucokinase: Desal_2459.
- D-Glucose 6-phosphate <=> D-Fructose 6-phosphate (R00771, EC 5.3.1.9). Catalysed by glucose-6-phosphate isomerase: Desal_3771.
- D-Glucose 1-phosphate + ADP-glucose => alpha-Maltose 1-phosphate. ADP-glucose + D-Glucose 1-phosphate <=> ADP + alpha-Maltose 1-phosphate (R11530, EC 2.4.1.342). Catalysed by alpha-maltose-1-phosphate synthase: Desal_0405.
- Cellobiose => 6-Phospho-beta-D-glucosyl-(1,4)-D-glucose. Protein N(pi)-phospho-L-histidine + Cellobiose <=> Protein histidine + 6-Phospho-beta-D-glucosyl-(1,4)-D-glucose (R11172, EC 2.7.1.205). Catalysed by cellobiose PTS system EIIC component: Desal_2388.
- Maltose => D-Glucose + Amylose. Amylose + n D-Glucose <=> n Maltose (R05196, EC 2.4.1.25). Catalysed by 4-alpha-glucanotransferase: Desal_1074.
- D-Fructose => D-Fructose 6-phosphate. ATP + D-Fructose <=> ADP + D-Fructose 6-phosphate (R00760, EC 2.7.1.4). Catalysed by fructokinase: Desal_0500.

[Compounds on the reference map, across all species]
UDP-glucose; D-Glucose; D-Fructose 6-phosphate; Sucrose; D-Glucose 6-phosphate; D-Fructose; D-Glucose 1-phosphate; Cellobiose; Maltose; Isomaltose; Starch; Dextran; GDP-glucose; ADP-glucose; CDP-glucose; beta-D-Glucose 1-phosphate; alpha,alpha'-Trehalose 6-phosphate; Amylose; Dextrin; Cellulose; beta-D-Glucoside; 1,3-beta-D-Glucan; Cyclomaltodextrin; alpha,alpha-Trehalose; alpha-D-Glucose 1,6-bisphosphate; Levanbiose; Cellodextrin; Maltodextrin; Sucrose 6'-phosphate; Maltose 6'-phosphate; (2,1-beta-D-Fructosyl)n; 6-Phospho-beta-D-glucosyl-(1,4)-D-glucose; 3-Ketosucrose; Levan; 1-alpha-D-[(1->4)-alpha-D-Glucosyl](n-1)-alpha-D-glucopyranoside; Sucrose 6-phosphate; alpha-Maltose 1-phosphate

[Related pathways]
- Glycolysis / Gluconeogenesis; Mycolic acid biosynthesis; Amino sugar and nucleotide sugar metabolism
